# Protein homeostasis > proteolysis > metallopeptidase activities > aminopeptidase activities > M18-class aspartyl aminopeptidase (DAP)

Organism: Tripterygium wilfordii
Source: MapMan bin assignment (PLAZA 5.0)

Genes assigned to this bin (2):
- TWI38G1828
- TWI39G0365

Identifier: 19.4.5.6.4
Parent bin: Protein homeostasis > proteolysis > metallopeptidase activities > aminopeptidase activities
